Pathway: Phenylalanine, tyrosine and tryptophan biosynthesis - Streptomyces chartreusis
KEGG pathway scha00400
Organism: Streptomyces chartreusis (Prokaryotes > Bacteria > Actinomycetota > Streptomyces)
The steps and any description are KEGG's general ones. This genome's genes are matched to them by orthology.
Class: Metabolism > Amino acid metabolism

Shikimate pathway, phosphoenolpyruvate + erythrose-4P => chorismate (module M00022, partly present)
1) Phosphoenolpyruvate + D-Erythrose 4-phosphate => 2-Dehydro-3-deoxy-D-arabino-heptonate 7-phosphate. Phosphoenolpyruvate + D-Erythrose 4-phosphate + H2O <=> 2-Dehydro-3-deoxy-D-arabino-heptonate 7-phosphate + Orthophosphate (R01826, EC 2.5.1.54). Catalysed by 3-deoxy-7-phosphoheptulonate synthase: CP983_31700, CP983_38630.
2) 2-Dehydro-3-deoxy-D-arabino-heptonate 7-phosphate => 3-Dehydroquinate. 2-Dehydro-3-deoxy-D-arabino-heptonate 7-phosphate <=> 3-Dehydroquinate + Orthophosphate (R03083, EC 4.2.3.4). Catalysed by 3-dehydroquinate synthase: CP983_35725.
3) 3-Dehydroquinate <=> 3-Dehydroshikimate. 3-Dehydroquinate <=> 3-Dehydroshikimate + H2O (R03084, EC 4.2.1.10). Catalysed by 3-dehydroquinate dehydratase II: aroQ (CP983_32715).
4) 3-Dehydroshikimate <=> Shikimate. Reaction R02413. No gene is listed for this step.
5) Shikimate => Shikimate 3-phosphate. ATP + Shikimate <=> ADP + Shikimate 3-phosphate (R02412, EC 2.7.1.71). Catalysed by shikimate kinase: CP983_35720.
6) Shikimate 3-phosphate <=> 5-O-(1-Carboxyvinyl)-3-phosphoshikimate. Phosphoenolpyruvate + Shikimate 3-phosphate <=> Orthophosphate + 5-O-(1-Carboxyvinyl)-3-phosphoshikimate (R03460, EC 2.5.1.19). Catalysed by 3-phosphoshikimate 1-carboxyvinyltransferase: aroA (CP983_14635), aroA (CP983_27530).
7) 5-O-(1-Carboxyvinyl)-3-phosphoshikimate => Chorismate. 5-O-(1-Carboxyvinyl)-3-phosphoshikimate <=> Chorismate + Orthophosphate (R01714, EC 4.2.3.5). Catalysed by chorismate synthase: aroC (CP983_35715).

Tryptophan biosynthesis, chorismate => tryptophan (module M00023, partly present)
1) Chorismate => Anthranilate. Chorismate + Ammonia <=> Anthranilate + Pyruvate + H2O (R00985, EC 4.1.3.27). Catalysed by anthranilate synthase component I: CP983_32095. Alternatively: Chorismate + L-Glutamine <=> Anthranilate + Pyruvate + L-Glutamate (R00986, EC 4.1.3.27). Catalysed by anthranilate synthase component I: CP983_32095.
2) Anthranilate <=> N-(5-Phospho-D-ribosyl)anthranilate. N-(5-Phospho-D-ribosyl)anthranilate + Diphosphate <=> Anthranilate + 5-Phospho-alpha-D-ribose 1-diphosphate (R01073, EC 2.4.2.18). Catalysed by anthranilate phosphoribosyltransferase: trpD (CP983_31540).
3) N-(5-Phospho-D-ribosyl)anthranilate <=> 1-(2-Carboxyphenylamino)-1-deoxy-D-ribulose 5-phosphate (R03509, EC 5.3.1.24). Catalysed by phosphoribosyl isomerase A: priA (CP983_32060).
4) 1-(2-Carboxyphenylamino)-1-deoxy-D-ribulose 5-phosphate <=> Indoleglycerol phosphate. 1-(2-Carboxyphenylamino)-1-deoxy-D-ribulose 5-phosphate <=> Indoleglycerol phosphate + CO2 + H2O (R03508, EC 4.1.1.48). Catalysed by indole-3-glycerol phosphate synthase: trpC (CP983_32115).
5) Indoleglycerol phosphate <=> L-Tryptophan. L-Serine + Indoleglycerol phosphate <=> L-Tryptophan + D-Glyceraldehyde 3-phosphate + H2O (R02722, EC 4.2.1.20). Catalysed by tryptophan synthase alpha chain: CP983_32130; tryptophan synthase beta chain: trpB (CP983_32125).

Phenylalanine biosynthesis, chorismate => phenylpyruvate => phenylalanine (module M00024, partly present)
1) Chorismate <=> Prephenate (R01715, EC 5.4.99.5). Catalysed by chorismate mutase: CP983_32290; chorismate mutase: CP983_16960; chorismate mutase: aroH (CP983_34020).
2) Prephenate => Phenylpyruvate. Prephenate <=> Phenylpyruvate + H2O + CO2 (R01373, EC 4.2.1.51). Catalysed by prephenate dehydratase: pheA (CP983_21895).
3) Phenylpyruvate <=> L-Phenylalanine. L-Phenylalanine + 2-Oxoglutarate <=> Phenylpyruvate + L-Glutamate (R00694, EC 2.6.1.1, 2.6.1.9). Catalysed by aspartate aminotransferase: CP983_17555; histidinol-phosphate aminotransferase: CP983_32045, CP983_33445, hisC (CP983_21790).

Tyrosine biosynthesis, chorismate => HPP => tyrosine (module M00025, partly present)
1) Chorismate <=> Prephenate. Reaction R01715 (CP983_32290, CP983_16960, aroH), as in step 1 of module M00024.
2) Prephenate <=> 3-(4-Hydroxyphenyl)pyruvate. Prephenate + NAD+ <=> 3-(4-Hydroxyphenyl)pyruvate + CO2 + NADH + H+ (R01728, EC 1.3.1.12). Catalysed by prephenate dehydrogenase: CP983_34025, CP983_01435, CP983_10845.
3) 3-(4-Hydroxyphenyl)pyruvate <=> L-Tyrosine. L-Tyrosine + 2-Oxoglutarate <=> 3-(4-Hydroxyphenyl)pyruvate + L-Glutamate (R00734, EC 2.6.1.1, 2.6.1.9). Catalysed by aspartate aminotransferase: CP983_17555; histidinol-phosphate aminotransferase: CP983_32045, CP983_33445, hisC.

Further reactions
- L-Arogenate => L-Phenylalanine. L-Arogenate <=> L-Phenylalanine + H2O + CO2 (R00691, EC 4.2.1.51). Catalysed by prephenate dehydratase: pheA.
- 3-Dehydroshikimate => 3,4-Dihydroxybenzoate. 3-Dehydroshikimate <=> 3,4-Dihydroxybenzoate + H2O (R01627, EC 4.2.1.118). Catalysed by 3-dehydroshikimate dehydratase: CP983_07260.
- Shikimate <=> 3-Dehydroshikimate. Shikimate + NAD+ <=> 3-Dehydroshikimate + NADH + H+ (R06847, EC 1.1.1.24). Catalysed by quinate/shikimate dehydrogenase (NAD+): CP983_07265.
- Indoleglycerol phosphate <=> Indole. Indoleglycerol phosphate <=> Indole + D-Glyceraldehyde 3-phosphate (R02340, EC 4.2.1.20). Catalysed by tryptophan synthase alpha chain: CP983_32130; tryptophan synthase beta chain: trpB.
- Indole => L-Tryptophan. L-Serine + Indole <=> L-Tryptophan + H2O (R00674, EC 4.2.1.20). Catalysed by tryptophan synthase alpha chain: CP983_32130; tryptophan synthase beta chain: trpB.
- Quinate <=> 3-Dehydroquinate. Quinate + NAD+ <=> 3-Dehydroquinate + NADH + H+ (R01872, EC 1.1.1.24). Catalysed by quinate/shikimate dehydrogenase (NAD+): CP983_07265.
